RNA processing > RNA surveillance > mRNA deadenylation-dependent decay > mRNA decapping complex
Eucalyptus grandis, MapMan bin assignment (PLAZA 5.0)

Identifier: 16.4.2.2
Parent bin: RNA processing > RNA surveillance > mRNA deadenylation-dependent decay
Child terms with annotated genes: RNA processing > RNA surveillance > mRNA deadenylation-dependent decay > mRNA decapping complex > regulatory component DCP1 (2); RNA processing > RNA surveillance > mRNA deadenylation-dependent decay > mRNA decapping complex > hydrolase component DCP2 (1); RNA processing > RNA surveillance > mRNA deadenylation-dependent decay > mRNA decapping complex > regulatory component DCP5 (1); RNA processing > RNA surveillance > mRNA deadenylation-dependent decay > mRNA decapping complex > scaffold component VCS (2)

RNA processing > RNA surveillance > mRNA deadenylation-dependent decay > mRNA decapping complex > regulatory component DCP1 (2):
- LOC104433958 (mRNA-decapping enzyme-like protein)
- LOC104447428 (mRNA-decapping enzyme-like protein)

RNA processing > RNA surveillance > mRNA deadenylation-dependent decay > mRNA decapping complex > hydrolase component DCP2 (1):
- LOC104421790 (mRNA-decapping enzyme subunit 2)

RNA processing > RNA surveillance > mRNA deadenylation-dependent decay > mRNA decapping complex > regulatory component DCP5 (1):
- LOC104453829 (protein decapping 5)

RNA processing > RNA surveillance > mRNA deadenylation-dependent decay > mRNA decapping complex > scaffold component VCS (2):
- LOC104449088 (enhancer of mRNA-decapping protein 4)
- LOC104447695 (enhancer of mRNA-decapping protein 4)
